# Lipoic acid metabolism - Streptomyces auratus
KEGG pathway sauh00785
Organism: Streptomyces auratus (Prokaryotes > Bacteria > Actinomycetota > Streptomyces)
Derived from the reference map by orthology, which does not show that the pathway is active here.
Class: Metabolism > Metabolism of cofactors and vitamins

Pyruvate oxidation, pyruvate => acetyl-CoA (module M00307, complete in this genome)
Step 1: Pyruvate + Thiamin diphosphate => 2-(alpha-Hydroxyethyl)thiamine diphosphate. Pyruvate + Thiamin diphosphate <=> 2-(alpha-Hydroxyethyl)thiamine diphosphate + CO2 (R00014, EC 1.2.4.1). Catalysed by pyruvate dehydrogenase E1 component: aceE (SU9_008795), aceE (SU9_009870).
Step 2: 2-(alpha-Hydroxyethyl)thiamine diphosphate + Enzyme N6-(lipoyl)lysine <=> [Dihydrolipoyllysine-residue acetyltransferase] S-acetyldihydrolipoyllysine + Thiamin diphosphate (R03270, EC 1.2.4.1). Catalysed by pyruvate dehydrogenase E1 component: aceE.
Step 3: [Dihydrolipoyllysine-residue acetyltransferase] S-acetyldihydrolipoyllysine => Acetyl-CoA + Enzyme N6-(dihydrolipoyl)lysine. Acetyl-CoA + Enzyme N6-(dihydrolipoyl)lysine <=> CoA + [Dihydrolipoyllysine-residue acetyltransferase] S-acetyldihydrolipoyllysine (R02569, EC 2.3.1.12). Catalysed by pyruvate dehydrogenase E2 component (dihydrolipoyllysine-residue acetyltransferase): sucB (SU9_008785).
- Alternative to steps 1-3: Pyruvate => Acetyl-CoA. Pyruvate + CoA + NAD+ <=> Acetyl-CoA + CO2 + NADH + H+ (R00209, EC 1.2.1.104). Catalysed by pyruvate dehydrogenase E1 component: aceE; dihydrolipoyl dehydrogenase: lpdA (SU9_008780); pyruvate dehydrogenase E2 component (dihydrolipoyllysine-residue acetyltransferase): sucB.
Step 4: Enzyme N6-(dihydrolipoyl)lysine <=> Enzyme N6-(lipoyl)lysine. Enzyme N6-(dihydrolipoyl)lysine + NAD+ <=> Enzyme N6-(lipoyl)lysine + NADH + H+ (R07618, EC 1.8.1.4). Catalysed by dihydrolipoyl dehydrogenase: lpdA.

Lipoic acid biosynthesis, plants and bacteria, octanoyl-ACP => dihydrolipoyl-E2/H (module M00881, complete in this genome)
Step 1: Octanoyl-[acp] => [Lipoyl-carrier protein E2]-N6-octanoyl-L-lysine. Octanoyl-[acp] + Lipoyl-carrier protein E2 <=> [Lipoyl-carrier protein E2]-N6-octanoyl-L-lysine + Acyl-carrier protein (R12427, EC 2.3.1.181). Catalysed by lipoyl(octanoyl) transferase: lipB (SU9_008835).
Step 2: [Lipoyl-carrier protein E2]-N6-octanoyl-L-lysine => Enzyme N6-(dihydrolipoyl)lysine. [Lipoyl-carrier protein E2]-N6-octanoyl-L-lysine + [Fe-S] cluster scaffold protein carrying a [4Fe-4S]2+ cluster + 2 S-Adenosyl-L-methionine + 2 Reduced [2Fe-2S] ferredoxin + 8 H+ <=> Enzyme N6-(dihydrolipoyl)lysine + [Fe-S] cluster scaffold protein + 2 Hydrogen sulfide + 4 Fe2+ + 2 L-Methionine + 2 5'-Deoxyadenosine + 2 Oxidized [2Fe-2S] ferredoxin (R12423, EC 2.8.1.8). Catalysed by lipoyl synthase: lipA (SU9_008840).
Step 3: From the substrate of step 1: Octanoyl-[acp] => [Glycine cleavage system H]-N6-octanoyl-L-lysine. Octanoyl-[acp] + Glycine cleavage system H <=> [Glycine cleavage system H]-N6-octanoyl-L-lysine + Acyl-carrier protein (R12428, EC 2.3.1.181). Catalysed by lipoyl(octanoyl) transferase: lipB.
Step 4: [Glycine cleavage system H]-N6-octanoyl-L-lysine => Dihydrolipoylprotein. [Glycine cleavage system H]-N6-octanoyl-L-lysine + [Fe-S] cluster scaffold protein carrying a [4Fe-4S]2+ cluster + 2 S-Adenosyl-L-methionine + 2 Reduced [2Fe-2S] ferredoxin + 8 H+ <=> Dihydrolipoylprotein + [Fe-S] cluster scaffold protein + 2 Hydrogen sulfide + 4 Fe2+ + 2 L-Methionine + 2 5'-Deoxyadenosine + 2 Oxidized [2Fe-2S] ferredoxin (R12424, EC 2.8.1.8). Catalysed by lipoyl synthase: lipA.

Glycine cleavage system (module M00621, complete in this genome)
Step 1: Glycine + Lipoylprotein <=> [Protein]-S8-aminomethyldihydrolipoyllysine + CO2 (R03425, EC 1.4.4.2). Catalysed by glycine cleavage system P protein (glycine dehydrogenase): gcvP (SU9_003520).
Step 2: [Protein]-S8-aminomethyldihydrolipoyllysine + Tetrahydrofolate <=> Dihydrolipoylprotein + 5,10-Methylenetetrahydrofolate + Ammonia (R04125, EC 2.1.2.10). Catalysed by glycine cleavage system T protein (aminomethyltransferase): gcvT (SU9_024525).
Step 3: Dihydrolipoylprotein <=> Lipoylprotein. Dihydrolipoylprotein + NAD+ <=> Lipoylprotein + NADH + H+ (R03815, EC 1.8.1.4). Catalysed by dihydrolipoyl dehydrogenase: lpdA.
Step 4: From the substrate of step 2: Glycine + Tetrahydrofolate => Ammonia + 5,10-Methylenetetrahydrofolate. Glycine + Tetrahydrofolate + NAD+ <=> 5,10-Methylenetetrahydrofolate + Ammonia + CO2 + NADH + H+ (R01221, EC 1.4.1.27). Catalysed by glycine cleavage system P protein (glycine dehydrogenase): gcvP; dihydrolipoyl dehydrogenase: lpdA; glycine cleavage system T protein (aminomethyltransferase): gcvT; glycine cleavage system H protein: gcvH (SU9_024520).

Further reactions
- Links Enzyme N6-(dihydrolipoyl)lysine + 2-Methylpropanoyl-CoA and [Dihydrolipoyllysine-residue (2-methylpropanoyl)transferase] S-(2-methylpropanoyl)dihydrolipoyllysine. 2-Methylpropanoyl-CoA + Enzyme N6-(dihydrolipoyl)lysine <=> CoA + [Dihydrolipoyllysine-residue (2-methylpropanoyl)transferase] S-(2-methylpropanoyl)dihydrolipoyllysine (R02662, EC 2.3.1.168). Catalysed by 2-oxoisovalerate dehydrogenase E2 component (dihydrolipoyl transacylase): SU9_016845, SU9_016915.
- Links Enzyme N6-(dihydrolipoyl)lysine + (S)-2-Methylbutanoyl-CoA and [Dihydrolipoyllysine-residue (2-methylpropanoyl)transferase] S-(2-methylbutanoyl)dihydrolipoyllysine. (S)-2-Methylbutanoyl-CoA + Enzyme N6-(dihydrolipoyl)lysine <=> CoA + [Dihydrolipoyllysine-residue (2-methylpropanoyl)transferase] S-(2-methylbutanoyl)dihydrolipoyllysine (R03174, EC 2.3.1.168). Catalysed by 2-oxoisovalerate dehydrogenase E2 component (dihydrolipoyl transacylase): SU9_016845, SU9_016915.
- Links Enzyme N6-(dihydrolipoyl)lysine + 3-Methylbutanoyl-CoA and [Dihydrolipoyllysine-residue (2-methylpropanoyl)transferase] S-(3-methylbutanoyl)dihydrolipoyllysine. 3-Methylbutanoyl-CoA + Enzyme N6-(dihydrolipoyl)lysine <=> CoA + [Dihydrolipoyllysine-residue (2-methylpropanoyl)transferase] S-(3-methylbutanoyl)dihydrolipoyllysine (R04097, EC 2.3.1.168). Catalysed by 2-oxoisovalerate dehydrogenase E2 component (dihydrolipoyl transacylase): SU9_016845, SU9_016915.
- 2-Oxoglutarate + Thiamin diphosphate => 3-Carboxy-1-hydroxypropyl-ThPP. 2-Oxoglutarate + Thiamin diphosphate <=> 3-Carboxy-1-hydroxypropyl-ThPP + CO2 (R00621, EC 1.2.4.2). Catalysed by multifunctional 2-oxoglutarate metabolism enzyme: SU9_023735.
- 3-Carboxy-1-hydroxypropyl-ThPP + Enzyme N6-(lipoyl)lysine <=> [Dihydrolipoyllysine-residue succinyltransferase] S-succinyldihydrolipoyllysine + Thiamin diphosphate (R03316, EC 1.2.4.2). Catalysed by multifunctional 2-oxoglutarate metabolism enzyme: SU9_023735.
- Links Thiamin diphosphate + 3-Methyl-2-oxobutanoic acid and 2-Methyl-1-hydroxypropyl-ThPP. 3-Methyl-2-oxobutanoic acid + Thiamin diphosphate <=> 2-Methyl-1-hydroxypropyl-ThPP + CO2 (R07599, EC 1.2.4.4). Catalysed by 2-oxoisovalerate dehydrogenase E1 component subunit alpha: pdhA (SU9_016855), pdhA (SU9_016925); 2-oxoisovalerate dehydrogenase E1 component subunit beta: SU9_016850, SU9_016920.
- Links 2-Methyl-1-hydroxypropyl-ThPP + Enzyme N6-(lipoyl)lysine and Thiamin diphosphate + [Dihydrolipoyllysine-residue (2-methylpropanoyl)transferase] S-(2-methylpropanoyl)dihydrolipoyllysine. 2-Methyl-1-hydroxypropyl-ThPP + Enzyme N6-(lipoyl)lysine <=> [Dihydrolipoyllysine-residue (2-methylpropanoyl)transferase] S-(2-methylpropanoyl)dihydrolipoyllysine + Thiamin diphosphate (R07600, EC 1.2.4.4). Catalysed by 2-oxoisovalerate dehydrogenase E1 component subunit alpha: pdhA; 2-oxoisovalerate dehydrogenase E1 component subunit beta: SU9_016850, SU9_016920.
- Links Thiamin diphosphate + 4-Methyl-2-oxopentanoate and 3-Methyl-1-hydroxybutyl-ThPP. 4-Methyl-2-oxopentanoate + Thiamin diphosphate <=> 3-Methyl-1-hydroxybutyl-ThPP + CO2 (R07601, EC 1.2.4.4). Catalysed by 2-oxoisovalerate dehydrogenase E1 component subunit alpha: pdhA; 2-oxoisovalerate dehydrogenase E1 component subunit beta: SU9_016850, SU9_016920.
- Links 3-Methyl-1-hydroxybutyl-ThPP + Enzyme N6-(lipoyl)lysine and Thiamin diphosphate + [Dihydrolipoyllysine-residue (2-methylpropanoyl)transferase] S-(3-methylbutanoyl)dihydrolipoyllysine. 3-Methyl-1-hydroxybutyl-ThPP + Enzyme N6-(lipoyl)lysine <=> [Dihydrolipoyllysine-residue (2-methylpropanoyl)transferase] S-(3-methylbutanoyl)dihydrolipoyllysine + Thiamin diphosphate (R07602, EC 1.2.4.4). Catalysed by 2-oxoisovalerate dehydrogenase E1 component subunit alpha: pdhA; 2-oxoisovalerate dehydrogenase E1 component subunit beta: SU9_016850, SU9_016920.
- Links Thiamin diphosphate + (S)-3-Methyl-2-oxopentanoic acid and 2-Methyl-1-hydroxybutyl-ThPP. (S)-3-Methyl-2-oxopentanoic acid + Thiamin diphosphate <=> 2-Methyl-1-hydroxybutyl-ThPP + CO2 (R07603, EC 1.2.4.4). Catalysed by 2-oxoisovalerate dehydrogenase E1 component subunit alpha: pdhA; 2-oxoisovalerate dehydrogenase E1 component subunit beta: SU9_016850, SU9_016920.
- Links 2-Methyl-1-hydroxybutyl-ThPP + Enzyme N6-(lipoyl)lysine and Thiamin diphosphate + [Dihydrolipoyllysine-residue (2-methylpropanoyl)transferase] S-(2-methylbutanoyl)dihydrolipoyllysine. 2-Methyl-1-hydroxybutyl-ThPP + Enzyme N6-(lipoyl)lysine <=> [Dihydrolipoyllysine-residue (2-methylpropanoyl)transferase] S-(2-methylbutanoyl)dihydrolipoyllysine + Thiamin diphosphate (R07604, EC 1.2.4.4). Catalysed by 2-oxoisovalerate dehydrogenase E1 component subunit alpha: pdhA; 2-oxoisovalerate dehydrogenase E1 component subunit beta: SU9_016850, SU9_016920.
- [Dihydrolipoyllysine-residue succinyltransferase] S-succinyldihydrolipoyllysine => Succinyl-CoA + Enzyme N6-(dihydrolipoyl)lysine. Succinyl-CoA + Enzyme N6-(dihydrolipoyl)lysine <=> CoA + [Dihydrolipoyllysine-residue succinyltransferase] S-succinyldihydrolipoyllysine (R02570, EC 2.3.1.61). Catalysed by multifunctional 2-oxoglutarate metabolism enzyme: SU9_023735.
- (R)-Lipoate => Lipoyl-AMP. ATP + (R)-Lipoate <=> Diphosphate + Lipoyl-AMP (R07770, EC 6.3.1.20). Catalysed by lipoate---protein ligase: SU9_028640.
- Octanoic acid => [Lipoyl-carrier protein E2]-N6-octanoyl-L-lysine. ATP + Octanoic acid + Lipoyl-carrier protein E2 <=> [Lipoyl-carrier protein E2]-N6-octanoyl-L-lysine + AMP + Diphosphate (R12429, EC 6.3.1.20). Catalysed by lipoate---protein ligase: SU9_028640.
- (R)-Lipoate => Lipoylprotein. ATP + (R)-Lipoate + Glycine cleavage system H <=> Lipoylprotein + AMP + Diphosphate (R12433, EC 6.3.1.20). Catalysed by lipoate---protein ligase: SU9_028640.
- Dihydrolipoate => Dihydrolipoyl-AMP. ATP + Dihydrolipoate <=> Dihydrolipoyl-AMP + Diphosphate (R12434). Catalysed by lipoate---protein ligase: SU9_028640.
- (R)-Lipoate => Enzyme N6-(lipoyl)lysine. ATP + (R)-Lipoate + Lipoyl-carrier protein E2 <=> Enzyme N6-(lipoyl)lysine + AMP + Diphosphate (R12449, EC 6.3.1.20). Catalysed by lipoate---protein ligase: SU9_028640.

Modules complete in this genome
- Glycine cleavage system (M00621)
- Pyruvate oxidation, pyruvate => acetyl-CoA (M00307)
- Lipoic acid biosynthesis, plants and bacteria, octanoyl-ACP => dihydrolipoyl-E2/H (M00881)
